# Mycoplasmoides pneumoniae M2192

Carbohydrate-active enzymes of this genome, by CAZy family (locus or protein name [GenBank protein]).
Taxonomy ID: 2104
Lineage: cellular organisms; Bacteria; Bacillati; Mycoplasmatota; Mycoplasmoidales; Mycoplasmoidaceae; Mycoplasmoides
GlycosylTransferases (GT) in 3 proteins

GT2
  RF41_00155 [ALA36961.1]
  RF41_00410 [ALA37009.1]
  RF41_02700 [ALA37396.1]